Citrate cycle (TCA cycle) - Sphingopyxis alaskensis
KEGG pathway sal00020
Organism: Sphingopyxis alaskensis (Prokaryotes > Bacteria > Alphaproteobacteria > Sphingopyxis)
The steps and any description are KEGG's general ones. This genome's genes are matched to them by orthology.
Class: Metabolism > Carbohydrate metabolism

The citrate cycle (TCA cycle, Krebs cycle) is an important aerobic pathway for the final steps of the oxidation of carbohydrates and fatty acids. The cycle starts with acetyl-CoA, the activated form of acetate, derived from glycolysis and pyruvate oxidation for carbohydrates and from beta oxidation of fatty acids. The two-carbon acetyl group in acetyl-CoA is transferred to the four-carbon compound of oxaloacetate to form the six-carbon compound of citrate. In a series of reactions two carbons in citrate are oxidized to CO2 and the reaction pathway supplies NADH for use in the oxidative phosphorylation and other metabolic processes. The pathway also supplies important precursor metabolites including 2-oxoglutarate. At the end of the cycle the remaining four-carbon part is transformed back to oxaloacetate. According to the genome sequence data, many organisms seem to lack genes for the full cycle, but contain genes for specific segments.

Citrate cycle (TCA cycle, Krebs cycle) (module M00009, complete in this genome)
1) Acetyl-CoA + Oxaloacetate <=> Citrate. Citrate + CoA <=> Acetyl-CoA + H2O + Oxaloacetate (R00351, EC 2.3.3.1). Catalysed by citrate synthase: Sala_0829.
2) Citrate <=> Isocitrate. Citrate <=> cis-Aconitate + H2O (R01325, EC 4.2.1.3). Catalysed by aconitate hydratase: Sala_2096. Then: Isocitrate <=> cis-Aconitate + H2O (R01900, EC 4.2.1.3). Catalysed by aconitate hydratase: Sala_2096. Alternatively: Citrate <=> Isocitrate (R01324, EC 4.2.1.3). Catalysed by aconitate hydratase: Sala_2096.
3) Isocitrate => 2-Oxoglutarate. Isocitrate + NADP+ <=> Oxalosuccinate + NADPH + H+ (R01899, EC 1.1.1.42). Catalysed by isocitrate dehydrogenase: Sala_1964. Then: Oxalosuccinate <=> 2-Oxoglutarate + CO2 (R00268, EC 1.1.1.42). Catalysed by isocitrate dehydrogenase: Sala_1964. Alternatively: Isocitrate + NADP+ <=> 2-Oxoglutarate + CO2 + NADPH + H+ (R00267, EC 1.1.1.42). Catalysed by isocitrate dehydrogenase: Sala_1964.
4) 2-Oxoglutarate + Enzyme N6-(lipoyl)lysine => [Dihydrolipoyllysine-residue succinyltransferase] S-succinyldihydrolipoyllysine. 2-Oxoglutarate + Thiamin diphosphate <=> 3-Carboxy-1-hydroxypropyl-ThPP + CO2 (R00621, EC 1.2.4.2). Catalysed by 2-oxoglutarate dehydrogenase E1 component: Sala_2228. Then: 3-Carboxy-1-hydroxypropyl-ThPP + Enzyme N6-(lipoyl)lysine <=> [Dihydrolipoyllysine-residue succinyltransferase] S-succinyldihydrolipoyllysine + Thiamin diphosphate (R03316, EC 1.2.4.2). Catalysed by 2-oxoglutarate dehydrogenase E1 component: Sala_2228. Alternatively: 2-Oxoglutarate + Enzyme N6-(lipoyl)lysine <=> [Dihydrolipoyllysine-residue succinyltransferase] S-succinyldihydrolipoyllysine + CO2 (R01700, EC 1.2.4.2). Catalysed by 2-oxoglutarate dehydrogenase E1 component: Sala_2228.
5) [Dihydrolipoyllysine-residue succinyltransferase] S-succinyldihydrolipoyllysine <=> Succinyl-CoA + Enzyme N6-(dihydrolipoyl)lysine. Succinyl-CoA + Enzyme N6-(dihydrolipoyl)lysine <=> CoA + [Dihydrolipoyllysine-residue succinyltransferase] S-succinyldihydrolipoyllysine (R02570, EC 2.3.1.61). Catalysed by 2-oxoglutarate dehydrogenase E2 component (dihydrolipoamide succinyltransferase): Sala_2227.
6) Enzyme N6-(dihydrolipoyl)lysine <=> Enzyme N6-(lipoyl)lysine. Enzyme N6-(dihydrolipoyl)lysine + NAD+ <=> Enzyme N6-(lipoyl)lysine + NADH + H+ (R07618, EC 1.8.1.4). Catalysed by dihydrolipoyl dehydrogenase: Sala_1237, Sala_2225, Sala_0121.
  Alternative to steps 4-5: 2-Oxoglutarate <=> Succinyl-CoA. 2 Reduced ferredoxin + Succinyl-CoA + CO2 + 2 H+ <=> 2 Oxidized ferredoxin + 2-Oxoglutarate + CoA (R01197, EC 1.2.7.11, 1.2.7.3). Catalysed by 2-oxoglutarate/2-oxoacid ferredoxin oxidoreductase subunit alpha: Sala_1548; 2-oxoglutarate/2-oxoacid ferredoxin oxidoreductase subunit beta: Sala_1547.
7) Succinyl-CoA <=> Succinate. ATP + Succinate + CoA <=> ADP + Orthophosphate + Succinyl-CoA (R00405, EC 6.2.1.5). Catalysed by succinyl-CoA synthetase alpha subunit: Sala_2229; succinyl-CoA synthetase beta subunit: Sala_0176.
8) Succinate <=> Fumarate. Quinone + Succinate <=> Hydroquinone + Fumarate (R02164, EC 1.3.5.1). Catalysed by succinate dehydrogenase flavoprotein subunit: Sala_3032; succinate dehydrogenase iron-sulfur subunit: Sala_2234; succinate dehydrogenase cytochrome b subunit: Sala_3030; succinate dehydrogenase membrane anchor subunit: Sala_3031.
9) Fumarate <=> (S)-Malate. (S)-Malate <=> Fumarate + H2O (R01082, EC 4.2.1.2). Catalysed by fumarate hydratase, class I: Sala_0374; fumarate hydratase, class II: Sala_3152.
10) (S)-Malate <=> Oxaloacetate. (S)-Malate + NAD+ <=> Oxaloacetate + NADH + H+ (R00342, EC 1.1.1.37). Catalysed by malate dehydrogenase: Sala_2230.

Pyruvate oxidation, pyruvate => acetyl-CoA (module M00307, complete in this genome)
1) Pyruvate + Thiamin diphosphate => 2-(alpha-Hydroxyethyl)thiamine diphosphate. Pyruvate + Thiamin diphosphate <=> 2-(alpha-Hydroxyethyl)thiamine diphosphate + CO2 (R00014, EC 1.2.4.1). Catalysed by pyruvate dehydrogenase E1 component subunit alpha: Sala_0525; pyruvate dehydrogenase E1 component subunit beta: Sala_0526.
2) 2-(alpha-Hydroxyethyl)thiamine diphosphate + Enzyme N6-(lipoyl)lysine <=> [Dihydrolipoyllysine-residue acetyltransferase] S-acetyldihydrolipoyllysine + Thiamin diphosphate (R03270, EC 1.2.4.1). Catalysed by pyruvate dehydrogenase E1 component subunit alpha: Sala_0525; pyruvate dehydrogenase E1 component subunit beta: Sala_0526.
3) [Dihydrolipoyllysine-residue acetyltransferase] S-acetyldihydrolipoyllysine <=> Acetyl-CoA + Enzyme N6-(dihydrolipoyl)lysine. Acetyl-CoA + Enzyme N6-(dihydrolipoyl)lysine <=> CoA + [Dihydrolipoyllysine-residue acetyltransferase] S-acetyldihydrolipoyllysine (R02569, EC 2.3.1.12). Catalysed by pyruvate dehydrogenase E2 component (dihydrolipoyllysine-residue acetyltransferase): Sala_1235.
  Alternative to steps 1-3: Pyruvate => Acetyl-CoA. Pyruvate + CoA + NAD+ <=> Acetyl-CoA + CO2 + NADH + H+ (R00209, EC 1.2.1.104). Catalysed by pyruvate dehydrogenase E1 component subunit alpha: Sala_0525; pyruvate dehydrogenase E1 component subunit beta: Sala_0526; dihydrolipoyl dehydrogenase: Sala_1237, Sala_2225, Sala_0121; pyruvate dehydrogenase E2 component (dihydrolipoyllysine-residue acetyltransferase): Sala_1235. Alternatively: 2 Reduced ferredoxin + Acetyl-CoA + CO2 + 2 H+ <=> 2 Oxidized ferredoxin + Pyruvate + CoA (R01196, EC 1.2.7.11). Catalysed by 2-oxoglutarate/2-oxoacid ferredoxin oxidoreductase subunit alpha: Sala_1548; 2-oxoglutarate/2-oxoacid ferredoxin oxidoreductase subunit beta: Sala_1547.
4) Enzyme N6-(dihydrolipoyl)lysine <=> Enzyme N6-(lipoyl)lysine. Reaction R07618 (Sala_1237, Sala_2225, Sala_0121), as in step 6 of module M00009.

Further reactions
  Oxaloacetate => Phosphoenolpyruvate. ATP + Oxaloacetate <=> ADP + Phosphoenolpyruvate + CO2 (R00341, EC 4.1.1.49). Catalysed by phosphoenolpyruvate carboxykinase (ATP): Sala_2046.

Modules complete in this genome
  Citrate cycle, first carbon oxidation, oxaloacetate => 2-oxoglutarate (M00010)
  Citrate cycle, second carbon oxidation, 2-oxoglutarate => oxaloacetate (M00011)
  Gluconeogenesis, oxaloacetate => fructose-6P (M00003)
  Citrate cycle (TCA cycle, Krebs cycle) (M00009)
  Pyruvate oxidation, pyruvate => acetyl-CoA (M00307)
